Pathway: Citrate cycle (TCA cycle) - Bos javanicus (banteng)
KEGG pathway bjv00020
Organism: Bos javanicus (banteng) (Eukaryotes > Animals > Mammals > Artiodactyla)
Genes are placed on KEGG's reference pathway by orthology. The organism may not use every step.
Only part of this genome's gene assignments is listed here.
Class: Metabolism > Carbohydrate metabolism

## Citrate cycle, second carbon oxidation, 2-oxoglutarate => oxaloacetate (module M00011, complete in this genome)
Step 1: 2-Oxoglutarate + Enzyme N6-(lipoyl)lysine => [Dihydrolipoyllysine-residue succinyltransferase] S-succinyldihydrolipoyllysine. 2-Oxoglutarate + Thiamin diphosphate <=> 3-Carboxy-1-hydroxypropyl-ThPP + CO2 (R00621, EC 1.2.4.2). Catalysed by 2-oxoglutarate dehydrogenase E1 component: OGDHL (133240590), OGDH (133246291). Then: 3-Carboxy-1-hydroxypropyl-ThPP + Enzyme N6-(lipoyl)lysine <=> [Dihydrolipoyllysine-residue succinyltransferase] S-succinyldihydrolipoyllysine + Thiamin diphosphate (R03316, EC 1.2.4.2). Catalysed by 2-oxoglutarate dehydrogenase E1 component: OGDHL, OGDH. Alternatively: 2-Oxoglutarate + Enzyme N6-(lipoyl)lysine <=> [Dihydrolipoyllysine-residue succinyltransferase] S-succinyldihydrolipoyllysine + CO2 (R01700, EC 1.2.4.2). Catalysed by 2-oxoglutarate dehydrogenase E1 component: OGDHL, OGDH.
Step 2: [Dihydrolipoyllysine-residue succinyltransferase] S-succinyldihydrolipoyllysine <=> Succinyl-CoA + Enzyme N6-(dihydrolipoyl)lysine. Succinyl-CoA + Enzyme N6-(dihydrolipoyl)lysine <=> CoA + [Dihydrolipoyllysine-residue succinyltransferase] S-succinyldihydrolipoyllysine (R02570, EC 2.3.1.61). Catalysed by 2-oxoglutarate dehydrogenase E2 component (dihydrolipoamide succinyltransferase): DLST (133254977).
Step 3: Enzyme N6-(dihydrolipoyl)lysine <=> Enzyme N6-(lipoyl)lysine. Enzyme N6-(dihydrolipoyl)lysine + NAD+ <=> Enzyme N6-(lipoyl)lysine + NADH + H+ (R07618, EC 1.8.1.4). Catalysed by dihydrolipoyl dehydrogenase: DLD (133246063).
Step 4: Succinyl-CoA <=> Succinate. GTP + Succinate + CoA <=> GDP + Orthophosphate + Succinyl-CoA (R00432, EC 6.2.1.4). Catalysed by succinyl-CoA synthetase alpha subunit: SUCLG1 (133257167); succinyl-CoA synthetase beta subunit: SUCLG2 (133235233), SUCLA2 (133258218). Alternatively: ITP + Succinate + CoA <=> IDP + Orthophosphate + Succinyl-CoA (R00727, EC 6.2.1.4). Catalysed by succinyl-CoA synthetase alpha subunit: SUCLG1; succinyl-CoA synthetase beta subunit: SUCLG2, SUCLA2.
Step 5: Succinate <=> Fumarate. Quinone + Succinate <=> Hydroquinone + Fumarate (R02164, EC 1.3.5.1). Catalysed by succinate dehydrogenase (ubiquinone) cytochrome b560 subunit: SDHC (133237994), 133258534.
Step 6: Fumarate <=> (S)-Malate. (S)-Malate <=> Fumarate + H2O (R01082, EC 4.2.1.2). Catalysed by fumarate hydratase, class II: FH (133227696).
Step 7: (S)-Malate <=> Oxaloacetate. (S)-Malate + NAD+ <=> Oxaloacetate + NADH + H+ (R00342, EC 1.1.1.37). Catalysed by malate dehydrogenase: MDH2 (133238632).

## Citrate cycle, first carbon oxidation, oxaloacetate => 2-oxoglutarate (module M00010, complete in this genome)
Step 1: Oxaloacetate + Acetyl-CoA <=> Citrate. Reaction R00351.
Step 2: Citrate <=> Isocitrate. Citrate <=> cis-Aconitate + H2O (R01325, EC 4.2.1.3). Catalysed by aconitate hydratase: ACO2 (133248445), ACO1 (133252460). Then: Isocitrate <=> cis-Aconitate + H2O (R01900, EC 4.2.1.3). Catalysed by aconitate hydratase: ACO2, ACO1. Alternatively: Citrate <=> Isocitrate (R01324, EC 4.2.1.3). Catalysed by aconitate hydratase: ACO2, ACO1.
Step 3: Isocitrate => 2-Oxoglutarate. Isocitrate + NADP+ <=> Oxalosuccinate + NADPH + H+ (R01899, EC 1.1.1.42). Catalysed by isocitrate dehydrogenase: IDH1 (133227925), IDH2 (133234195). Then: Oxalosuccinate <=> 2-Oxoglutarate + CO2 (R00268, EC 1.1.1.42). Catalysed by isocitrate dehydrogenase: IDH1, IDH2. Alternatively: Isocitrate + NADP+ <=> 2-Oxoglutarate + CO2 + NADPH + H+ (R00267, EC 1.1.1.42). Catalysed by isocitrate dehydrogenase: IDH1, IDH2. Alternatively: Isocitrate + NAD+ <=> 2-Oxoglutarate + CO2 + NADH + H+ (R00709, EC 1.1.1.41). Catalysed by isocitrate dehydrogenase (NAD+): IDH3A (133234314), IDH3G (133242796), IDH3B (133259361).

## Further reactions
* Pyruvate + Thiamin diphosphate => 2-(alpha-Hydroxyethyl)thiamine diphosphate. Pyruvate + Thiamin diphosphate <=> 2-(alpha-Hydroxyethyl)thiamine diphosphate + CO2 (R00014, EC 1.2.4.1). Catalysed by pyruvate dehydrogenase E1 component subunit beta: PDHB (133235685).
* 2-(alpha-Hydroxyethyl)thiamine diphosphate + Enzyme N6-(lipoyl)lysine <=> [Dihydrolipoyllysine-residue acetyltransferase] S-acetyldihydrolipoyllysine + Thiamin diphosphate (R03270, EC 1.2.4.1). Catalysed by pyruvate dehydrogenase E1 component subunit beta: PDHB.
* [Dihydrolipoyllysine-residue acetyltransferase] S-acetyldihydrolipoyllysine <=> Acetyl-CoA + Enzyme N6-(dihydrolipoyl)lysine. Acetyl-CoA + Enzyme N6-(dihydrolipoyl)lysine <=> CoA + [Dihydrolipoyllysine-residue acetyltransferase] S-acetyldihydrolipoyllysine (R02569, EC 2.3.1.12). Catalysed by pyruvate dehydrogenase E2 component (dihydrolipoyllysine-residue acetyltransferase): DLAT (133261726).
* Acetyl-CoA + Oxaloacetate <=> Citrate. ATP + Citrate + CoA <=> ADP + Orthophosphate + Acetyl-CoA + Oxaloacetate (R00352, EC 2.3.3.8). Catalysed by ATP citrate (pro-S)-lyase: ACLY (133232429).
* Pyruvate => Oxaloacetate. ATP + Pyruvate + HCO3- <=> ADP + Orthophosphate + Oxaloacetate (R00344, EC 6.4.1.1). Catalysed by pyruvate carboxylase: PC (133241508).

## Modules complete in this genome
* Citrate cycle, first carbon oxidation, oxaloacetate => 2-oxoglutarate (M00010)
* Citrate cycle, second carbon oxidation, 2-oxoglutarate => oxaloacetate (M00011)
* Gluconeogenesis, oxaloacetate => fructose-6P (M00003)
